Organism: Panicum miliaceum. Proteins placed by automatic annotation (unreviewed entries).

Other members. Genes: C2845_PM02G12340 (A0A3L6S5F1), C2845_PM01G40480 (A0A3L6TR18)

Pathway: FMN biosynthesis (cofactor biosynthesis) in Panicum miliaceum.
